Glycerophospholipid metabolism in Orrella marina

Class: Membrane lipid metabolism. Proteins placed by automatic annotation (unreviewed entries).

Member: glycerol-3-phosphate dehydrogenase [NAD(P)(+)] (EC 1.1.1.94); glycerol-3-phosphate dehydrogenase (NAD(+)) (EC 1.1.1.8). Genes: gpsA (DBV39_16035, A0A2R4XMG8)
  sn-glycerol 3-phosphate + NAD(+) = dihydroxyacetone phosphate + NADH + H(+) [RHEA:11092]
  sn-glycerol 3-phosphate + NADP(+) = dihydroxyacetone phosphate + NADPH + H(+) [RHEA:11096]
